Organism: Winogradskyella thalassocola. Proteins placed by automatic annotation (unreviewed entries).

Sub-pathway: nicotinate D-ribonucleotide from nicotinate
Step 1 of 1: nicotinate phosphoribosyltransferase (EC 6.3.4.21). Genes: SAMN04489796_11266 (A0A1G8L8U6)
  5-phospho-alpha-D-ribose 1-diphosphate + nicotinate + ATP + H2O = nicotinate beta-D-ribonucleotide + ADP + phosphate + diphosphate [RHEA:36163]

Sub-pathway: quinolinate from L-kynurenine
Step 1 of 3: kynurenine 3-monooxygenase (EC 1.14.13.9). Genes: kmo (SAMN04489796_1011305, A0A1G7ZDP1)
  L-kynurenine + NADPH + O2 + H(+) = 3-hydroxy-L-kynurenine + NADP(+) + H2O [RHEA:20545]
Step 2 of 3: kynureninase (EC 3.7.1.3). Genes: kynU (SAMN04489796_1011306, A0A1G7ZDT0)
  L-kynurenine + H2O = anthranilate + L-alanine + H(+) [RHEA:16813]
  3-hydroxy-L-kynurenine + H2O = 3-hydroxyanthranilate + L-alanine + H(+) [RHEA:25143]
Step 3 of 3: 3-hydroxyanthranilate 3,4-dioxygenase (EC 1.13.11.6). Genes: nbaC (SAMN04489796_1011299, A0A1G7ZDF7)
  3-hydroxyanthranilate + O2 = (2Z,4Z)-2-amino-3-carboxymuconate 6-semialdehyde [RHEA:17953]

Sub-pathway: nicotinate D-ribonucleotide from quinolinate
Step 1 of 1: nicotinate-nucleotide diphosphorylase (carboxylating) (EC 2.4.2.19). Genes: SAMN04489796_102123 (A0A1G8B4Z6)
  nicotinate beta-D-ribonucleotide + CO2 + diphosphate = quinolinate + 5-phospho-alpha-D-ribose 1-diphosphate + 2 H(+) [RHEA:12733]

Sub-pathway: deamido-NAD(+) from nicotinate D-ribonucleotide
Step 1 of 1: nicotinate-nucleotide adenylyltransferase (EC 2.7.7.18). Genes: nadD (SAMN04489796_101278, A0A1G7W7P7)
  nicotinate beta-D-ribonucleotide + ATP + H(+) = deamido-NAD(+) + diphosphate [RHEA:22860]

Sub-pathway: NAD(+) from deamido-NAD(+) (ammonia route)
Step 1 of 1: NAD(+) synthase (EC 6.3.1.5). Genes: SAMN04489796_11066 (A0A1G8K4A3)
  deamido-NAD(+) + NH4(+) + ATP = AMP + diphosphate + NAD(+) + H(+) [RHEA:21188]

Pathway: NAD(+) biosynthesis (cofactor biosynthesis) in Winogradskyella thalassocola.
